Urea degradation in Candidatus Halobonum tyrrellensis G22

Class: Nitrogen metabolism. Proteins placed by automatic annotation (unreviewed entries).

Sub-pathway: CO(2) and NH(3) from urea (urease route)
Step 1 of 1: urease (EC 3.5.1.5). Genes: ureC (K933_00947, V4GY31), ureB (K933_00942, V4HH58), ureA (K933_00952, V4J3Y1)
  urea + 2 H2O + H(+) = hydrogencarbonate + 2 NH4(+) [RHEA:20557]
